Organism: Chimaeribacter arupi DSM 115072, genome GCF_030582835.1 (Gammaproteobacteria); 29 of 33 orthologous groups of one pathway present.

- RplA, Ribosomal protein L1 (COG0081): P0E69_RS18485 (WP_072933576.1, 234 aa)
- RplB, Ribosomal protein L2 (COG0090): P0E69_RS01430 (WP_072933471.1, 274 aa)
- RplC, Ribosomal protein L3 (COG0087): P0E69_RS01415 (WP_072933477.1, 209 aa)
- RplD, Ribosomal protein L4 (COG0088): P0E69_RS01420 (WP_072933475.1, 201 aa)
- RplE, Ribosomal protein L5 (COG0094): P0E69_RS01475 (WP_072933463.1, 179 aa)
- RplF, Ribosomal protein L6P/L9E (COG0097): P0E69_RS01490 (WP_072933458.1, 177 aa)
- RplI, Ribosomal protein L9 (COG0359): P0E69_RS02460 (WP_072927050.1, 149 aa)
- RplJ, Ribosomal protein L10 (COG0244): P0E69_RS18480 (WP_072933578.1, 165 aa)
- RplK, Ribosomal protein L11 (COG0080): P0E69_RS18490 (WP_072933574.1, 142 aa)
- RplL, Ribosomal protein L7/L12 (COG0222): P0E69_RS18475 (WP_072933580.1, 121 aa)
- RplM, Ribosomal protein L13 (COG0102): P0E69_RS17685 (WP_072931751.1, 142 aa)
- RplO, Ribosomal protein L15 (COG0200): P0E69_RS01510 (WP_072933451.1, 144 aa)
- RplQ, Ribosomal protein L17 (COG0203): P0E69_RS01545 (WP_072933440.1, 128 aa)
- RplR, Ribosomal protein L18 (COG0256): P0E69_RS01495 (WP_072933456.1, 117 aa)
- RplS, Ribosomal protein L19 (COG0335): P0E69_RS16065 (WP_072929033.1, 115 aa)
- RplT, Ribosomal protein L20 (COG0292): P0E69_RS11695 (WP_013576134.1, 118 aa)
- RplU, Ribosomal protein L21 (COG0261): P0E69_RS02575 (WP_072927084.1, 103 aa)
- RplV, Ribosomal protein L22 (COG0091): P0E69_RS01440 (WP_002223844.1, 110 aa)
- RplW, Ribosomal protein L23 (COG0089): P0E69_RS01425 (WP_072933473.1, 100 aa)
- RplX, Ribosomal protein L24 (COG0198): P0E69_RS01470 (WP_072933465.1, 104 aa)
- RplY, Ribosomal protein L25 (general stress protein Ctc) (COG1825): P0E69_RS06420 (WP_072933636.1, 94 aa)
- RpmA, Ribosomal protein L27 (COG0211): P0E69_RS02580 (WP_072927085.1, 85 aa)
- RpmB, Ribosomal protein L28 (COG0227): P0E69_RS19555 (WP_072931514.1, 78 aa)
- RpmC, Ribosomal protein L29 (COG0255): P0E69_RS01455 (WP_002218942.1, 63 aa)
- RpmE, Ribosomal protein L31 (COG0254): P0E69_RS14945 (WP_072926464.1, 86 aa), P0E69_RS19305 (WP_072931606.1, 71 aa)
- RpmF, Ribosomal protein L32 (COG0333): P0E69_RS12345 (WP_072925431.1, 54 aa)
- RpmH, Ribosomal protein L34 (COG0230): P0E69_RS20035 (WP_015842368.1, 46 aa)
- RpmI, Ribosomal protein L35 (COG0291): P0E69_RS11700 (WP_072930961.1, 65 aa)
- RpmJ, Ribosomal protein L36 (COG0257): P0E69_RS01520 (WP_072933447.1, 38 aa), P0E69_RS14950 (WP_101827887.1, 47 aa)
Not found in this genome: RplN (COG0093), RplP (COG0197), RpmD (COG1841), RpmG (COG0267)

Pathway or system: Ribosome 50S subunit.
